# transport > nitrate;PS

Organism: Chlamydomonas reinhardtii
Source: MapMan bin assignment (MapMan 3, JGI v5.5)

transport > nitrate;PS > carbon concentrating mechanism (5):
- CHLRE_01g012050v5 (uncharacterized protein)
- CHLRE_07g335600v5 (uncharacterized protein)
- CHLRE_12g541211v5 (uncharacterized protein)
- CHLRE_04g217915v5 (uncharacterized protein)
- CHLRE_12g541250v5 (uncharacterized protein)

Parent bin: transport
Child terms with annotated genes: transport > nitrate;PS > carbon concentrating mechanism (5)
